Polypeptide chain elongation in Aspergillus carbonarius ITEM 5010

Class: Protein biosynthesis. Proteins placed by automatic annotation (unreviewed entries).

Member. Genes: ASPCADRAFT_208515 (A0A1R3RK48)
  ATP + H2O = ADP + phosphate + H(+) [RHEA:13065]
Other members. Genes: MEF1 (ASPCADRAFT_205188, A0A1R3RTV7)
